Organism: Brassica oleracea var. oleracea
Source: Boleracea_oleraceaCyc enzyme list, placed on PMN pathways by enzyme name (computationally predicted pathway/genome database)

Reactions in order:
1. (+)-dihydrokaempferol + NADPH + dioxygen => (+)-taxifolin + NADP+ + H2O (EC 1.14.13.21)
   enzyme: flavonoid 3'-monooxygenase, encoded by Bo9g174900, Bo9g174880, Bo8g107290, Bo5g002640, Bo2g080930, Bo4g007070, Bo4g197250, Bo5g017750, Bo5g111220, Bo4g100090, Bo8g097370, Bo6g118390
2. (2S)-eriodictyol + dioxygen + 2-oxoglutarate => (+)-taxifolin + CO2 + succinate (EC 1.14.11.9)
   no enzyme is linked to this step in the database
3. (+)-taxifolin + NADPH + 2 H+ => (2R,3S,4S)-leucocyanidin + NADP+ (EC 1.1.1.219)
   enzyme: dihydroflavonol 4-reductase, encoded by Bo1g006460, Bo5g009860, Bo5g009890, Bo5g043210, Bo2g061390, Bo2g136200, Bo2g116380, Bo8g001470, Bo5g009880, Bo5g009840, Bo9g058630, Bo6g049590, Bo5g048450, Bo03919s010, Bo8g111140, Bo7g111300, Bo04357s010, Bo5g043200, Bo6g025990, Bo2g061380, Bo9g153760, Bo1g048100, Bo3g179600
   follows step 1
4. (+)-dihydrokaempferol + NADPH + H+ => (2R,3S,4S)-leucopelargonidin + NADP+ (EC 1.1.1.219)
   no enzyme is linked to this step in the database

Genes (35): Bo9g174900, Bo9g174880, Bo8g107290, Bo5g002640, Bo2g080930, Bo4g007070, Bo4g197250, Bo5g017750, Bo5g111220, Bo4g100090, Bo8g097370, Bo6g118390, Bo1g006460, Bo5g009860, Bo5g009890, Bo5g043210, Bo2g061390, Bo2g136200, Bo2g116380, Bo8g001470, Bo5g009880, Bo5g009840, Bo9g058630, Bo6g049590, Bo5g048450, Bo03919s010, Bo8g111140, Bo7g111300, Bo04357s010, Bo5g043200, Bo6g025990, Bo2g061380, Bo9g153760, Bo1g048100, Bo3g179600

Pathway name: leucopelargonidin and leucocyanidin biosynthesis

Identifier: PWY1F-823
Pathway class: Leucoanthocyanidin (flavan-3,4-diols) Biosynthesis
Linked pathways: proanthocyanidins biosynthesis from flavanols -> anthocyanin biosynthesis; (2R,3S,4S)-leucocyanidin -> proanthocyanidins biosynthesis from flavanols -> anthocyanin biosynthesis; (2R,3S,4S)-leucopelargonidin -> proanthocyanidins biosynthesis from flavanols -> anthocyanin biosynthesis; (+)-dihydrokaempferol -> flavonoid biosynthesis; (2S)-naringenin -> flavonoid biosynthesis
Evidence in the reference record: experimental
References: PMID 12828368, 12435592, 15720617, 11402179, 11287230, 10504566, 10536025, 8223617, 8685272, 11030432

Summary (from the reference record of this pathway):
General background: Leucoanthocyanidins such as leucopelargonidin and leucocyanidin are colorless intermediates in the biosynthetic course to build up the corresponding colored anthocyanins (anthocyanin biosynthesis) [PMID 12828368]. Leucoanthocyanidins are compounds at a branch-point embedded in that metabolic sequence. They either can be oxidized to form anthocyanins or can be reduced to serve as precursors for catechins and proanthocyanins (proanthocyanidins biosynthesis from flavanols) [PMID 12435592] [PMID 15720617]. As such leucoanthocyanidins represent an important regulatory point to feed a range of flavonoid subclasses of diverse biological properties [PMID 11402179]. Flavonoids are extensively modified by a number of reactions such as hydroxylation, methylation, glycosylation and acylation. The hydroxylation of the flavonoid B-ring at the 3',4' or 5' position leads to a variety of flavonoids contributing to different colors of flowers and seeds [PMID 11287230]. The monohydroxylated leucopelargonidin and the dihydroxylated leucocyanidin give rise to anthocyanins adding red/pink colors to a broad variety of plants, including Arabidopsis thaliana [PMID 10504566] [PMID 10536025]. About the pathway: Leucopelargonidin and leucocyanidin derive from dihydrokaempferol and dihydroquercetin, respectively which, in turn are either formed by a Fe2+/oxoglutarate-dependent hydroxylation of naringenin to generate dihydrokaempferol and eriodictyol to make dihydroquercetin [PMID 8223617] [PMID 8685272] or a cytochrome P450-dependent monooxygenase (flavonoid 3'hydroxylase) which hydroxylates dihydrokaempferol to form dihydroquercetin [PMID 11030432]. The discernible step in the biosynthetic route towards leucoanthocyanidins is the stereospecific reduction of (2R,3R)-dihydroflavonols carried out by dihydroflavonol 4-reductase. The enzyme exhibits a pronounced substrate specificity which determines a visible pattern of anthocyanins, catechins and proanthocyanidins indicative for certain species [PMID 12435592]. The lack of the B-ring modifying enzyme flavonoid 3',5'-hydroxylase catalyzing the formation of 3',4',5'-pentahydroxylated compounds and derivatives thereof (e.g. dihydromyricetin) in Arabidopsis [PMID 10536025] prevents the biosynthesis of the glucosylated anthocyanidins delphinidin, petunidin and malvidin, contributing to the blue/violet colors in plants (compare leucodelphinidin biosynthesis).
